HERPES_SIMPLEX_INFECTION
Gossypium arboreum, PlantGSEA

ko05168 Herpes simplex infection

Genes (8):
Cotton_A_37162 Cotton_A_17076 Cotton_A_01182 Cotton_A_25102 Cotton_A_10125 Cotton_A_36381 Cotton_A_01187 Cotton_A_31724
